ATP1A1: predicted functional interactions
Reactome functional interaction network. Organism: Homo sapiens.

ATP1A1 has a predicted functional interaction (classifier score) with ATP2A2 (0.93), CPS1 (0.88), CTNNB1 (0.89), CYC1 (0.88), SFXN1 (0.88), SLC25A3 (0.91), SLC25A5 (0.94), VDAC2 (0.89).